# Quorum sensing - Tenericutes bacterium MZ-XQ
KEGG pathway tbz02024
Organism: Tenericutes bacterium MZ-XQ (Prokaryotes > Bacteria > Mycoplasmatota > unclassified Tenericutes)
The steps and any description are KEGG's general ones. This genome's genes are matched to them by orthology.
Class: Cellular Processes > Cellular community - prokaryotes

## Genes
- BK011_05260: hypothetical protein [K01997]
- BK011_05265: hypothetical protein [K01998]
- BK011_05270: ABC transporter ATP-binding protein [K01995]
- BK011_05275: ABC transporter ATP-binding protein [K01996]
- BK011_08485: hypothetical protein [K15580]
- BK011_09700: hypothetical protein [K15580]
- BK011_08480: hypothetical protein [K15581]
- BK011_09680: peptide ABC transporter permease [K15581]
- BK011_08475: hypothetical protein [K15582]
- BK011_09685: peptide ABC transporter permease [K15582]
- BK011_08470: peptide ABC transporter ATP-binding protein [K15583]
- BK011_09690: peptide ABC transporter ATP-binding protein [K15583]
- BK011_08465: hypothetical protein [K10823]
- BK011_09695: oligopeptide ABC transporter ATP-binding protein [K10823]
- BK011_10485: hypothetical protein [K03217]
- BK011_04660: preprotein translocase subunit SecG [K03075]
- BK011_01185: preprotein translocase subunit SecY [K03076]
- BK011_03785: preprotein translocase subunit SecA [K03070; EC 7.4.2.8]
- BK011_04435: signal recognition particle-docking protein FtsY [K03110]
- BK011_04425: signal recognition particle protein [K03106; EC 3.6.5.4]
- BK011_04880: hypothetical protein [K20480]
